Lipopolysaccharide biosynthesis in Cellvibrio japonicus Ueda107

Class: Bacterial outer membrane biogenesis. Proteins placed by automatic annotation (unreviewed entries).

Member: 3-deoxy-8-phosphooctulonate synthase (EC 2.5.1.55). Genes: kdsA (CJA_2226, B3PJB4)
  D-arabinose 5-phosphate + phosphoenolpyruvate + H2O = 3-deoxy-alpha-D-manno-2-octulosonate-8-phosphate + phosphate [RHEA:14053]
Member: Kdo2-lipid IVA acyltransferase (EC 2.3.1.241). Genes: htrB (CJA_2840, B3PC27), lpxL (CJA_1415, B3PDF7)
  an alpha-Kdo-(2->4)-alpha-Kdo-(2->6)-lipid IVA + a fatty acyl-[ACP] = an alpha-Kdo-(2->4)-alpha-Kdo-(2->6)-(acyl)-lipid IVA + holo-[ACP] [RHEA:69396]
